Heme O biosynthesis in Martinezella hainanensis

Class: Porphyrin-containing compound metabolism. Proteins placed by automatic annotation (unreviewed entries).

Sub-pathway: heme O from protoheme
Step 1 of 1: heme o synthase (EC 2.5.1.141). Genes: ctaB (GA0061100_10946, A0A1C3VXR7)
  heme b + (2E,6E)-farnesyl diphosphate + H2O = Fe(II)-heme o + diphosphate [RHEA:28070]
